Organism: Brassica napus
Source: MapMan bin assignment (PLAZA 5.0)

Genes assigned to this bin (16):
C09p69060, A02p07910, C03p03870, A10p28730, A09p34550, A03p03450, C02p13550, C05p31000, A10p16040, A10p28740, C02p03270, C09p69070, C08p38930, A09p55950, C09p50050, A08p10390

MapMan bin: Cytoskeleton organisation > microfilament network > actin polymerisation > formin actin filament elongation factor activities > group-II formin
Identifier: 20.2.2.6.2
Parent bin: Cytoskeleton organisation > microfilament network > actin polymerisation > formin actin filament elongation factor activities
